Exchange and demand reactions in Actinomadura atramentaria DSM 43919 SF2197
Subsystem of EMBL GEMs Actinomadura atramentaria DSM 43919 SF2197, a genome-scale metabolic model of Actinomadura atramentaria DSM 43919 SF2197. It holds 164 reactions.

Boundary reactions, extracellular space, both ways: D-Glucose; H2O; 2-Dehydro-D-gluconate; H+; 2 Hydroxymethyl phenol; L-Leucine; 3-Methylbutanoic acid; L-alanine-D-glutamate-meso-2,6-diaminoheptanedioate; 4-Hydroxybenzaldehyde; 4-Hydroxybenzoate; 4-Hydroxy-L-threonine; Chloride; L-alanine-D-glutamate-meso-2,6-diaminoheptanedioate-D-alanine; L-Arabinose; L Arabinitol; 4-Aminobutanoate; Acetaldehyde; N-Acetyl-D-glucosamine; Acetate; Choline; N-Acetylmuramate; Phosphate; Acetyl-cystine-bimane; Ammonium; Adenine; Acetamide; D-Alanyl-D-alanine; D-Alanine; L-Glutamine; L-Threonine; L-Arginine; Allantoin; Cys-Gly; Maltose; N-Acetyl-D-glucosamine(anhydrous)N-Acetylmuramic acid; D Arabinose; Fe3+; Arbutin; L-Lysine; Ornithine; L-Phenylalanine; Arsenite; Arsenate; Potassium; L-Proline; Beta-Alanine; Cellobiose; Methanol; Bimane; Butanesulfonate; Butanesulfonate; Butyrate (n-C4:0); Benzyl alcohol; Benzoate; Calcium; Citrate; Magnesium; Mn2+; Co2+; Zinc; Succinate; Formate; Oxalate; CO2; L-Carnitine; Cytosine; Cu2+; O2; L-Glutamate; Cytidine; Diacetyl; Decanoate (n-C10:0); D-Galacturonate; Octadecenoate (n-C18:1); Ethanolamine; Ethanesulfonate; Ethanesulfonate; Ethanol; H2; Fe2+; Enterochelin; D-Fructose; D-Galactose; Reduced glutathione; D-Gluconate; D-Glucuronate; Beta-1,3/1,4-glucan (Barley, n=6, Glc beta1->3,4 Glc); Beta-1,3/1,4-glucan (Barley, n=4, Glc beta1->3,4 Glc); Glycine betaine; Glycerol; Guanine; Hydrogen sulfide; 3-hydroxycinnamic acid; Protoheme; Hexanesulfonate; L-Histidine; 4-Hydroxyphenylacetate; Hydroquinone; Hypoxanthine; Taurine; L-Isoleucine; Myo-Inositol; Isethionic acid; Isethionate; Lactose; Laminaribiose; D-Malate; Two linked disacharide pentapeptide murein units (uncrosslinked, middle of chain); Two disacharide linked murein units, pentapeptide crosslinked tetrapeptide (A2pm->D-ala) (middle of chain); Two disacharide linked murein units, pentapeptide corsslinked tripeptide (A2pm->A2pm) (middle of chain); Three linked disacharide pentapeptide murein units (uncrosslinked, middle of chain); Three disacharide linked murein units (pentapeptide crosslinked tetrapeptide (A2pm->D-ala) tetrapeptide corsslinked tetrapeptide (A2pm->D-ala)) (middle of chain); Two disacharide linked murein units, tetrapeptide corsslinked tetrapeptide (A2pm->D-ala) (middle of chain); Three disacharide linked murein units (tetrapeptide crosslinked tetrapeptide (A2pm->D-ala) & tetrapeptide corsslinked tetrapeptide (A2pm->D-ala)) (middle of chain); Two linked disacharide pentapeptide and tetrapeptide murein units (uncrosslinked, middle of chain); Two linked disacharide tetrapeptide murein units (uncrosslinked, middle of chain); Two linked disacharide tetrapeptide and tripeptide murein units (uncrosslinked, middle of chain); Two linked disacharide pentapeptide and tripeptide murein units (uncrosslinked, middle of chain); L-Methionine; Molybdate; Undecaprenyl-diphospho-N-acetylmuramoyl-(N-acetylglucosamine)-L-ala-D-glu-meso-2,6-diaminopimeloyl-D-ala-D-ala; Undecaprenyl diphosphate; Methanesulfonate; NMN; Nitrite; N Ribosylnicotinamide C11H15N2O5; Nitrate; Nitric oxide; Oxaloacetate; Undecaprenyl diphosphate galactose-rhamnose-mannose-abequose-acetyl; Octanoate (n-C8:0); Phenylacetic acid; Phthiocerol dimycocerosate A (Mtb); (R)-Pantothenate; Propionate (n-C3:0); Phosphonate; L-Prolinylglycine; Putrescine; Pyruvate; Sulfate; Urate; L-Tryptophan; L-Tyrosine; L-Valine; Urea; D-Ribose; L-Rhamnose; Salmochelin-S4; Salicin; D-Sorbitol.
Boundary reactions, extracellular space, both ways: Sulfur; Sulfoacetate; Sulfoacetate; D-tartrate; L-tartrate; Tetrathionate; Toluene; Thiosulfate; Uracil; Xanthine; L-Xylulose.
Boundary reactions, cytosol, leaves the system: 4-Hydroxy-benzyl alcohol; Bis-molybdopterin guanine dinucleotide; Siroheme.